Lipid IV(A) biosynthesis in Rugamonas brunnea

Class: Glycolipid biosynthesis. Proteins placed by automatic annotation (unreviewed entries).

Sub-pathway: lipid IV(A) from (3R)-3-hydroxytetradecanoyl-[acyl-carrier-protein] and UDP-N-acetyl-alpha-D-glucosamine
Step 1 of 6: acyl-[acyl-carrier-protein]--UDP-N-acetylglucosamine O-acyltransferase (EC 2.3.1.129). Genes: lpxA (H3H37_16430, A0A7W2EU28)
  a (3R)-hydroxyacyl-[ACP] + UDP-N-acetyl-alpha-D-glucosamine = a UDP-3-O-[(3R)-3-hydroxyacyl]-N-acetyl-alpha-D-glucosamine + holo-[ACP] [RHEA:67812]
Step 2 of 6: UDP-3-O-acyl-N-acetylglucosamine deacetylase (EC 3.5.1.108). Genes: lpxC (H3H37_04875, A0A7W2EPU8)
  a UDP-3-O-[(3R)-3-hydroxyacyl]-N-acetyl-alpha-D-glucosamine + H2O = a UDP-3-O-[(3R)-3-hydroxyacyl]-alpha-D-glucosamine + acetate [RHEA:67816]
Step 4 of 6: UDP-2,3-diacylglucosamine diphosphatase (EC 3.6.1.54). Genes: lpxH (H3H37_01840, A0A7W2ENX7)
  UDP-2-N,3-O-bis[(3R)-3-hydroxytetradecanoyl]-alpha-D-glucosamine + H2O = 2-N,3-O-bis[(3R)-3-hydroxytetradecanoyl]-alpha-D-glucosaminyl 1-phosphate + UMP + 2 H(+) [RHEA:25213]
Step 6 of 6: tetraacyldisaccharide 4'-kinase (EC 2.7.1.130). Genes: lpxK (H3H37_08540, A0A7W2ER53)
  a lipid A disaccharide + ATP = a lipid IVA + ADP + H(+) [RHEA:67840]
